Redox Metabolism in Streptomyces lydicus 103
Subsystem of EMBL GEMs Streptomyces lydicus 103, a genome-scale metabolic model of Streptomyces lydicus 103. It holds 5 reactions and 8 genes.
The model file names no subsystems; reactions are grouped by the subsystem or pathway that their identifiers have in BiGG, VMH, KEGG or MetaCyc, so a group may be only a fragment of its pathway.

1. BMNMSHS
   Mycothiol (reduced) + Bimane -> 2 H+ + Bimane conjugated mycothiol (mtb)  (cytosol)

2. Cys-1D-myo-inositol 2-deoxy-D-glucopyranoside synthase (CIGAMS)
   ATP + L-Cysteine + 1D-myo-inositol 2-deoxy-D-glucopyranoside -> AMP + 2 H+ + Diphosphate + Cys-1D-myo-inositol 2-deoxy-D-glucopyranoside  (cytosol)
   Genes: WP_069568706.1

3. Formyl coa hydrolase (FCOAH2), EC 3.1.2.10
   Formyl-CoA + H2O -> Coenzyme A + Formate + H+  (cytosol)
   Genes: WP_069570814.1

4. Peroxidase (multiple substrates) (PRDX), EC 1.11.1.7
   Hydrogen peroxide + Methanol -> Formaldehyde + 2 H2O  (cytosol)
   Genes: WP_069570207.1

5. Aldehyde dehydrogenase  formaldehyde  NAD (ALDD1), EC 1.2.1.46
   Formaldehyde + H2O + Nicotinamide adenine dinucleotide -> Formate + 2 H+ + Nicotinamide adenine dinucleotide - reduced  (cytosol)
   Genes: WP_069567775.1 or WP_069568426.1 or WP_069572290.1 or WP_069572703.1 or WP_069574391.1

Genes: WP_069567775.1, WP_069568426.1, WP_069572290.1, WP_069572703.1, WP_069574391.1, WP_069568706.1, WP_069570814.1, WP_069570207.1